D-alanine biosynthesis in Pedobacter chitinilyticus

Class: Amino-acid biosynthesis. Proteins placed by automatic annotation (unreviewed entries).

Sub-pathway: D-alanine from L-alanine
Step 1 of 1: alanine racemase (EC 5.1.1.1). Genes: DPV69_19850 (A0A443YJN8)
  L-alanine = D-alanine [RHEA:20249]
